Streptomycin biosynthesis - Arsenicicoccus sp. oral taxon 190
KEGG pathway ars00521
Organism: Arsenicicoccus sp. oral taxon 190 (Prokaryotes > Bacteria > Actinomycetota > Arsenicicoccus)
Genes are placed on KEGG's reference pathway by orthology. The organism may not use every step.
Class: Metabolism > Biosynthesis of other secondary metabolites

[Reactions]
- dTDP-4-oxo-6-deoxy-D-glucose <=> dTDP-4-dehydro-beta-L-rhamnose (R06514, EC 5.1.3.13). Catalysed by dTDP-4-dehydrorhamnose 3,5-epimerase: ADJ73_01630.
- D-Glucose 1-phosphate <=> D-Glucose 6-phosphate (R08639, EC 5.4.2.2). Catalysed by phosphoglucomutase: ADJ73_15575.
- D-Glucose 6-phosphate <=> 1D-myo-Inositol 3-phosphate (R07324, EC 5.5.1.4). Catalysed by myo-inositol-1-phosphate synthase: ADJ73_05390.
- 1D-myo-Inositol 3-phosphate => myo-Inositol. 1D-myo-Inositol 3-phosphate + H2O <=> myo-Inositol + Orthophosphate (R01187, EC 3.1.3.25). Catalysed by myo-inositol-1(or 4)-monophosphatase: ADJ73_13305.
- myo-Inositol => 2,4,6/3,5-Pentahydroxycyclohexanone. myo-Inositol + NAD+ <=> 2,4,6/3,5-Pentahydroxycyclohexanone + NADH + H+ (R01183, EC 1.1.1.18). Catalysed by myo-inositol 2-dehydrogenase / D-chiro-inositol 1-dehydrogenase: ADJ73_05555, ADJ73_05615.
- D-Glucose => D-Glucose 6-phosphate. ATP + D-Glucose <=> ADP + D-Glucose 6-phosphate (R00299, EC 2.7.1.2). Catalysed by glucokinase: ADJ73_13555, ADJ73_13560.
